Organism: Zea mays

Ligands in cell-cell communication lists:
- A0A1D6KUF0: listed by PlantPhoneDB; from orthologs
- A0A317YIS8: listed by PlantPhoneDB; from orthologs
- B4FQI9: listed by PlantPhoneDB; from orthologs
- LOC100272764: listed by PlantPhoneDB; from orthologs

Receptor: LOC103643604